A KEGG organism pathway
Organism: Lactobacillus gallinarum (Prokaryotes > Bacteria > Bacilli > Lactobacillus)
The steps and any description are KEGG's general ones. This genome's genes are matched to them by orthology.

[Reactions]
  trans-3-Chloro-2-propene-1-ol => trans-3-Chloroallyl aldehyde. trans-3-Chloro-2-propene-1-ol + NAD+ <=> trans-3-Chloroallyl aldehyde + NADH + H+ (R05233, EC 1.1.1.1). Catalysed by acetaldehyde dehydrogenase / alcohol dehydrogenase: AO203_05030.
  cis-3-Chloro-2-propene-1-ol => cis-3-Chloroallyl aldehyde. cis-3-Chloro-2-propene-1-ol + NAD+ <=> cis-3-Chloroallyl aldehyde + NADH + H+ (R05234, EC 1.1.1.1). Catalysed by acetaldehyde dehydrogenase / alcohol dehydrogenase: AO203_05030.

Name of this pathway: Chloroalkane and chloroalkene degradation - Lactobacillus gallinarum
KEGG pathway lgl00625
Class: Metabolism > Xenobiotics biodegradation and metabolism
